A KEGG organism pathway
Organism: Prevotella melaninogenica (Prokaryotes > Bacteria > Bacteroidota > Prevotella)
Derived from the reference map by orthology, which does not show that the pathway is active here.

Reactions
* L-Leucine <=> 4-Methyl-2-oxopentanoate. L-Leucine + 2-Oxoglutarate <=> 4-Methyl-2-oxopentanoate + L-Glutamate (R01090, EC 2.6.1.42). Catalysed by branched-chain amino acid aminotransferase: ilvE (HMPREF0659_A5829).
* Enzyme N6-(dihydrolipoyl)lysine => Enzyme N6-(lipoyl)lysine. Enzyme N6-(dihydrolipoyl)lysine + NAD+ <=> Enzyme N6-(lipoyl)lysine + NADH + H+ (R07618, EC 1.8.1.4). Catalysed by dihydrolipoyl dehydrogenase: lpdA (HMPREF0659_A6708).
* L-Valine <=> 3-Methyl-2-oxobutanoic acid. L-Valine + 2-Oxoglutarate <=> 3-Methyl-2-oxobutanoic acid + L-Glutamate (R01214, EC 2.6.1.42). Catalysed by branched-chain amino acid aminotransferase: ilvE.
* L-Isoleucine <=> (S)-3-Methyl-2-oxopentanoic acid. L-Isoleucine + 2-Oxoglutarate <=> (S)-3-Methyl-2-oxopentanoic acid + L-Glutamate (R02199, EC 2.6.1.42). Catalysed by branched-chain amino acid aminotransferase: ilvE.

This pathway is Valine, leucine and isoleucine degradation - Prevotella melaninogenica.
KEGG pathway pmz00280
Class: Metabolism > Amino acid metabolism
